Organism: Pelosinus fermentans B4. Proteins placed by automatic annotation (unreviewed entries).

Member: dTDP-4-dehydrorhamnose 3,5-epimerase (EC 5.1.3.13). Genes: FB4_1724 (I8REL3)
  dTDP-4-dehydro-6-deoxy-alpha-D-glucose = dTDP-4-dehydro-beta-L-rhamnose [RHEA:16969]
Other members. Genes: FB4_1725 (I9L717), FB4_2003 (I9LK36)

Pathway: dTDP-L-rhamnose biosynthesis (carbohydrate biosynthesis) in Pelosinus fermentans B4.
